# Araha.10017s0002 targets

Organism: Arabidopsis halleri
Source: PlantRegMap
Method: promoter motif matches that lie in conserved elements or pass the FunTFBS conservation filter

Targets with a functional binding site (FunTFBS) (11):
Araha.13360s0001, Araha.15447s0009, Araha.1654s0001, Araha.1682s0006, Araha.17718s0001, Araha.19218s0008, Araha.28926s0004, Araha.29289s0003, Araha.3287s0020, Araha.40425s0001, Araha.7299s0005

Targets with a motif in a conserved element (56):
Araha.18842s0005, Araha.1283s0003, Araha.4744s0005, Araha.19845s0010, Araha.2407s0003, Araha.18894s0011, Araha.3323s0008, Araha.29413s0011, Araha.15705s0002, Araha.14378s0004, Araha.3205s0012, Araha.4260s0007, Araha.39182s0006, Araha.3398s0004, Araha.24635s0008, Araha.4507s0022, Araha.4414s0024, Araha.4309s0016, Araha.21305s0008, Araha.11917s0008, Araha.7400s0005, Araha.2321s0006, Araha.19845s0009, Araha.4538s0002, Araha.57891s0004,
Araha.3398s0003, Araha.9059s0001, Araha.8974s0009, Araha.6365s0011, Araha.18278s0003, Araha.18708s0001, Araha.9736s0002, Araha.4285s0009, Araha.13393s0003, Araha.2687s0008, Araha.10230s0011, Araha.13104s0005, Araha.8117s0003, Araha.1786s0017, Araha.10017s0016, Araha.35607s0002, Araha.9614s0008, Araha.2161s0002, Araha.1240s0009, Araha.15429s0007, Araha.2193s0002, Araha.5498s0009, Araha.2119s0006, Araha.15483s0001, Araha.2099s0004,
Araha.8117s0004, Araha.17006s0001, Araha.11237s0004, Araha.30214s0004, Araha.24257s0002, Araha.1153s0007
